AGORA2 Enterococcus faecalis ERR2221251: Valine, leucine, and isoleucine metabolism
Organism: Enterococcus faecalis ERR2221251
17 reactions and 8 genes.

1. (S)-2-methylbutanoyl-CoA:enzyme N6-(dihydrolipoyl)lysine S-(2-methylbutanoyl)transferase (2MEBCOADH), EC 2.3.1.168
   2-methylbutanoyl-CoA(4-) + dihydrolipoamide ⇌ S-(2-Methylbutanoyl)-dihydrolipoamide + Coenzyme A  (cytosol)
   Genes: ERR2221251.contigs.RAST.CDS.1038
   MetaNetX MNXR80058

2. 3-methylbutanoyl-CoA:enzyme N6-(dihydrolipoyl)lysine (3MEBCOADH), EC 2.3.1.168
   dihydrolipoamide + Isovaleryl-CoA ⇌ S-(2-Methylbutanoyl)-dihydrolipoamide + Coenzyme A  (cytosol)
   Genes: ERR2221251.contigs.RAST.CDS.1038
   MetaNetX MNXR80105

3. LPAMMBT2, EC 1.2.4.4
   2-Methyl-1-hydroxybutyl-TPP + lipoamide ⇌ S-(2-Methylbutanoyl)-dihydrolipoamide + Thiamine diphosphate  (cytosol)
   Genes: ERR2221251.contigs.RAST.CDS.1037 and ERR2221251.contigs.RAST.CDS.1036
   MetaNetX MNXR80309

4. Branched-chain alpha-keto acid dehydrogenase, E1 component, beta subunit (EC 1.2.4.4) (3MOBDC2)
   3-methyl-2-oxobutanoate + proton + Thiamine diphosphate → 2-Methyl-1-hydroxypropyl-TPP + Carbon dioxide  (cytosol)
   Genes: ERR2221251.contigs.RAST.CDS.1037 and ERR2221251.contigs.RAST.CDS.1036
   MetaNetX MNXR75110

5. LPAMMPT, EC 1.2.4.4
   2-Methyl-1-hydroxypropyl-TPP + lipoamide ⇌ S-(2-Methylpropanoyl)-dihydrolipoamide + Thiamine diphosphate  (cytosol)
   Genes: ERR2221251.contigs.RAST.CDS.1036 and ERR2221251.contigs.RAST.CDS.1037
   MetaNetX MNXR80306

6. 2-methylpropanoyl-coa[c]:enzyme N6-(dihydrolipoyl)lysine (DHLCOALT), EC 2.3.1.168
   dihydrolipoamide + isobutyryl-CoA(4-) ⇌ S-(2-Methylpropanoyl)-dihydrolipoamide + Coenzyme A  (cytosol)
   Genes: ERR2221251.contigs.RAST.CDS.1038
   MetaNetX MNXR79575

7. 3 methyl 2 oxopentanoate decarboxylase (3MOPDC2), EC 1.2.4.4
   3-methyl-2-oxopentanoate + proton + Thiamine diphosphate → 2-Methyl-1-hydroxybutyl-TPP + Carbon dioxide  (cytosol)
   Genes: ERR2221251.contigs.RAST.CDS.1036 and ERR2221251.contigs.RAST.CDS.1037
   MetaNetX MNXR80308

8. 4-methyl-2-oxopentanoate decarboxylase (4MOPDC2), EC 1.2.4.4
   4-methyl-2-oxopentanoate + proton + Thiamine diphosphate → 3-Methyl-1-hydroxybutyl-TPP + Carbon dioxide  (cytosol)
   Genes: ERR2221251.contigs.RAST.CDS.1037 and ERR2221251.contigs.RAST.CDS.1036
   MetaNetX MNXR75112

9. LPAMMBT, EC 1.2.4.4
   3-Methyl-1-hydroxybutyl-TPP + lipoamide ⇌ S-(3-Methylbutanoyl)-dihydrolipoamide + Thiamine diphosphate  (cytosol)
   Genes: ERR2221251.contigs.RAST.CDS.1037 and ERR2221251.contigs.RAST.CDS.1036
   MetaNetX MNXR80307

10. pyruvatethiamin diphosphate acetaldehydetransferase (ACLS_a), EC 2.2.1.6
   proton + Pyruvate + Thiamine diphosphate → Carbon dioxide + Hydroxy ethyl Thiamin diphosphate  (cytosol)
   Genes: ERR2221251.contigs.RAST.CDS.2327 or (ERR2221251.contigs.RAST.CDS.2466 and ERR2221251.contigs.RAST.CDS.2465)
   MetaNetX MNXR73600

11. 2-Acetolactate pyruvate-lyase (carboxylating) (ACLS_b), EC 2.2.1.6
   (S)-2-Acetolactate + Thiamine diphosphate ⇌ Hydroxy ethyl Thiamin diphosphate + Pyruvate  (cytosol)
   Genes: ERR2221251.contigs.RAST.CDS.2327
   MetaNetX MNXR70454

12. Lipoamide synthase (LPAMS), EC 1.2.4.1
   S-Acetyldihydrolipoamide + Thiamine diphosphate → Hydroxy ethyl Thiamin diphosphate + lipoamide  (cytosol)
   Genes: ERR2221251.contigs.RAST.CDS.2465 and ERR2221251.contigs.RAST.CDS.2466
   MetaNetX MNXR79609

13. Isoleucine Transaminase (ILETA), EC 2.6.1.42
   2-Oxoglutarate + L-isoleucine ⇌ 3-methyl-2-oxopentanoate + L-glutamate  (cytosol)
   Genes: ERR2221251.contigs.RAST.CDS.908
   Rhea 24804; KEGG R02199; MetaNetX MNXR96228

14. Leucine Transaminase (LEUTA), EC 2.6.1.42, 2.6.1.6, 2.6.1.67
   2-Oxoglutarate + L-leucine ⇌ 4-methyl-2-oxopentanoate + L-glutamate  (cytosol)
   Genes: ERR2221251.contigs.RAST.CDS.908
   Rhea 18324; KEGG R01090; MetaNetX MNXR96229

15. Valine Transaminase (VALTA), EC 2.6.1.42, 2.6.1.6
   2-Oxoglutarate + L-valine ⇌ 3-methyl-2-oxobutanoate + L-glutamate  (cytosol)
   Genes: ERR2221251.contigs.RAST.CDS.908
   KEGG R01214; MetaNetX MNXR96230

16. methylmalonate-semialdehyde dehydrogenase (MMSAD1), EC 1.2.1.27
   2-methyl-3-oxopropanoate + Coenzyme A + Nicotinamide adenine dinucleotide → Carbon dioxide + Nicotinamide adenine dinucleotide - reduced + Propanoyl-CoA  (cytosol)
   Genes: ERR2221251.contigs.RAST.CDS.2011
   MetaNetX MNXR3609

17. methylmalonate-semialdehyde dehydrogenase (malonic semialdehyde) (MMSAD3), EC 1.2.1.27
   Coenzyme A + 3-oxopropanoate + Nicotinamide adenine dinucleotide → Acetyl-CoA + Carbon dioxide + Nicotinamide adenine dinucleotide - reduced  (cytosol)
   Genes: ERR2221251.contigs.RAST.CDS.2011
   MetaNetX MNXR3607

Genes: ERR2221251.contigs.RAST.CDS.1038, ERR2221251.contigs.RAST.CDS.1037, ERR2221251.contigs.RAST.CDS.1036, ERR2221251.contigs.RAST.CDS.2327, ERR2221251.contigs.RAST.CDS.2466, ERR2221251.contigs.RAST.CDS.2465, ERR2221251.contigs.RAST.CDS.908, ERR2221251.contigs.RAST.CDS.2011